Valine, leucine and isoleucine degradation in Deinococcus deserti VCD115
Subsystem of EMBL GEMs Deinococcus deserti VCD115, a genome-scale metabolic model of Deinococcus deserti VCD115. It holds 5 reactions and 5 genes.
The model file names no subsystems; reactions are grouped by the subsystem or pathway that their identifiers have in BiGG, VMH, KEGG or MetaCyc, so a group may be only a fragment of its pathway.

reaction | equation | compartment | EC | gene rule | PMID
ECOAH12: 3-hydroxyacyl-CoA dehydratase (3-hydroxyisobutyryl-CoA) (mitochondria) | H2O + 2-Methylprop-2-enoyl-CoA → (S)-3-Hydroxyisobutyryl-CoA | cytosol | 4.2.1.17 | - | -
ECOAH9ir: 2 Methylprop 2 enoyl CoA  2 Methylbut 2 enoyl CoA | H2O + Trans-2-Methylbut-2-enoyl-CoA ⇌ (S)-3-Hydroxy-2-methylbutyryl-CoA | cytosol | 4.2.1.17 | WP_012692696.1 or WP_012694151.1 | -
HACD9: 3 hydroxyacyl CoA dehydrogenase  2 Methylacetoacetyl CoA | NAD+ + (S)-3-Hydroxy-2-methylbutyryl-CoA ⇌ H+ + NADH + 2-Methyl-3-acetoacetyl-CoA | cytosol | 1.1.1.35 | WP_012693818.1 | -
MACCOAT: 2-Methylacetyl-CoA thiolase | CoA + 2-Methyl-3-acetoacetyl-CoA → Acetyl-CoA + Propanoyl-CoA | cytosol | 2.3.1.9 | WP_012692088.1 or WP_012693816.1 | -
OIVD3: 2-oxoisovalerate dehydrogenase (acylating; 3-methyl-2-oxopentanoate) | (S)-3-Methyl-2-oxopentanoate + CoA + NAD+ → CO2 + NADH + 2-Methylbutanoyl-CoA | cytosol | 1.2.1.25 | - | -

Genes: WP_012692696.1, WP_012694151.1, WP_012693818.1, WP_012692088.1, WP_012693816.1